Organism: Lautropia dentalis. Proteins placed by automatic annotation (unreviewed entries).

Sub-pathway: D-alanine from L-alanine
Step 1 of 1: alanine racemase (EC 5.1.1.1). Genes: alr (EHV23_07865, A0A426FTK6)
  L-alanine = D-alanine [RHEA:20249]

Pathway: D-alanine biosynthesis (amino-acid biosynthesis) in Lautropia dentalis.
